Thiamine diphosphate biosynthesis in Rhizobium terricola

Class: Cofactor biosynthesis. Proteins placed by automatic annotation (unreviewed entries).

Sub-pathway: 4-methyl-5-(2-phosphoethyl)-thiazole from 5-(2-hydroxyethyl)-4-methylthiazole
Step 1 of 1: hydroxyethylthiazole kinase (EC 2.7.1.50). Genes: thiM (HHL25_13455, A0A7Y0FW47)
  5-(2-hydroxyethyl)-4-methylthiazole + ATP = 4-methyl-5-(2-phosphooxyethyl)-thiazole + ADP + H(+) [RHEA:24212]

Sub-pathway: thiamine phosphate from 4-amino-2-methyl-5-diphosphomethylpyrimidine and 4-methyl-5-(2-phosphoethyl)-thiazole
Step 1 of 1: thiamine phosphate synthase (EC 2.5.1.3). Genes: thiE (HHL25_13450, A0A7Y0FW60)
  4-methyl-5-(2-phosphooxyethyl)-thiazole + 4-amino-2-methyl-5-(diphosphooxymethyl)pyrimidine + H(+) = thiamine phosphate + diphosphate [RHEA:22328]
  2-(2-carboxy-4-methylthiazol-5-yl)ethyl phosphate + 4-amino-2-methyl-5-(diphosphooxymethyl)pyrimidine + 2 H(+) = thiamine phosphate + CO2 + diphosphate [RHEA:47848]
  2-[(2R,5Z)-2-carboxy-4-methylthiazol-5(2H)-ylidene]ethyl phosphate + 4-amino-2-methyl-5-(diphosphooxymethyl)pyrimidine + 2 H(+) = thiamine phosphate + CO2 + diphosphate [RHEA:47844]

Not placed at a step:
Other members. Genes: thiD (HHL25_13445, A0A7Y0AX57)
